Taste transduction - Physeter macrocephalus (sperm whale)
KEGG pathway pcad04742
Organism: Physeter macrocephalus (sperm whale) (Eukaryotes > Animals > Mammals > Artiodactyla)
Projected from a reference pathway through KEGG orthologs, so not all of it need apply to this organism.
Class: Organismal Systems > Sensory system

Five basic tastes are recognized by humans and most other animals - bitter, sweet, sour, salty and umami. In vertebrates, taste stimuli are detected by taste receptor cells (TRCs). At least three distinct cell types are found in mammalian taste buds : type I cells, type II cells, and type III cells. Type I cells express epithelial sodium channel (ENaC) and are considered to be the major mediator of perception of low salt. In type II cells, transduction of bitter, sweet and umami is mediated by a canonical PLC-beta/IP3-signaling cascade, which culminates in the opening of the TRPM5 ion channel. This produces a depolarization that may allow CALMH1 channels to open and release ATP, which serves as a neurotransmitter to activate closely associated nerve afferents expressing P2X2, P2X3 receptors and adjacent type III cells expressing P2Y4 receptors. Type II taste cells also secrete acetylcholine (ACh) that appears to stimulate muscarinic receptors, specifically M3, on the same or neighboring Type II cells. This muscarinic feedback augments taste-evoked release of ATP. In type III cells, sour taste is initiated when protons enter through apically located proton-selective ion channels: polycystic kidney disease 2-like 1 protein (PKD2L1) and polycystic kidney disease 1-like 3 protein (PKD1L3) channels. Weak acids may also activate sour cells by penetrating the cell membrane and leading to closure of resting K+ channels and membrane depolarization. Further, voltage-gated Ca2+ channels are activated and release vesicular serotonin (5-HT), norepinephrine (NE) and gamma-aminobutyric acid (GABA). 5-HT and GABA provide negative paracrine feedback onto receptor cells by activating 5-HT1A and GABAA, GABAB receptors, respectively. 5-HT also functions as a transmitter between presynaptic cells and the sensory afferent.

## Interactions and regulation (reference wiring, genes placed by orthology)
Saccharin sodium anhydrous/Acesulfame potassium (NF)/Cyclamate activates the complex of TAS1R3 + TAS1R2.
The complex of TAS1R3 + TAS1R2 activates GNB3.
GNB3 activates PLCB3 group (PLCB3, PLCB1, PLCB2, PLCB4) and PDE1A/PDE1C/102982019 [PDE1].
PLCB3 group activates D-myo-Inositol 1,4,5-trisphosphate.
D-myo-Inositol 1,4,5-trisphosphate activates ITPR3.
Sucrose/D-Fructose/D-Glucose activates the complex of TAS1R3 + TAS1R2.
D-Phenylalanine/D-Alanine/D-Serine activates the complex of TAS1R3 + TAS1R2.
ADCY4/ADCY6/ADCY8 activates 3',5'-Cyclic AMP.
3',5'-Cyclic AMP activates PRKACB/PRKACA.
TAS1R2 binds TAS1R3.
Calcium cation activates TRPM5.
SCN9A/102984469 [SCN2A]/102995581 [SCN3A] activates CALHM1.
GMP activates GRM1 and TAS1R3.
TAS1R3 activates GNB3.
IMP activates GRM1 and TAS1R3.
L-Glutamate activates GRM1 and TAS1R3.
Acetylcholine activates CHRM3.
CHRM3 indirectly activates CALHM1.
ATP activates P2RX2, P2RX3, P2RY1 and P2RY4.
Hydrochloric acid activates PKD2L1.
Citrate activates PKD2L1.
(S)-Malate activates PKD2L1.
4-Aminobutanoate activates GABBR2/GABBR1 and GABRA4 group (GABRA4, GABRA2, GABRA3, GABRA1, GABRA5, GABRA6, 102983355 [GABRA]).
Serotonin activates HTR1B group (HTR1B, HTR1F, HTR1A, HTR1E, HTR1D).
Serotonin activates HTR3A by binding.

## Genes
ENTPD2 (102976801): LOW QUALITY PROTEIN: ectonucleoside triphosphate diphosphohydrolase 2 [K01509; EC 3.6.1.-]
CHRM3 (102989459): muscarinic acetylcholine receptor M3 [K04131]
HTR1B (102985603): 5-hydroxytryptamine receptor 1 [K04153]
HTR1F (102988149): 5-hydroxytryptamine receptor 1 [K04153]
HTR1A (102988552): 5-hydroxytryptamine receptor 1 [K04153]
HTR1E (102989134): 5-hydroxytryptamine receptor 1 [K04153]
HTR1D (102996315): 5-hydroxytryptamine receptor 1 [K04153]
P2RY1 (102992428): P2Y purinoceptor 1 [K04270]
P2RY4 (102983695): P2Y purinoceptor 4 [K04271]
CACNA1A (102977865): voltage-dependent P/Q-type calcium channel subunit alpha-1A [K04344]
PRKACB (102981091): cAMP-dependent protein kinase catalytic subunit beta isoform X1 [K04345; EC 2.7.11.11]
PRKACA (102995361): cAMP-dependent protein kinase catalytic subunit alpha isoform X1 [K04345; EC 2.7.11.11]
GRM1 (102978027): metabotropic glutamate receptor 1 isoform X1 [K04603]
GABBR2 (102975766): gamma-aminobutyric acid type B receptor subunit 2 [K04615]
GABBR1 (102993343): gamma-aminobutyric acid type B receptor subunit 1 isoform X3 [K04615]
TAS1R2 (102983125): taste receptor type 1 member 2 [K04625]
TAS1R3 (102989736): taste receptor type 1 member 3 [K04626]
HTR3A (102993203): 5-hydroxytryptamine receptor 3A isoform X1 [K04819]
SCNN1A (102992445): amiloride-sensitive sodium channel subunit alpha isoform X1 [K04824]
SCNN1B (102978342): amiloride-sensitive sodium channel subunit beta [K04825]
SCNN1G (102984040): amiloride-sensitive sodium channel subunit gamma [K04827]
ASIC2 (102977582): acid-sensing ion channel 2 [K04828]
102984469: voltage-gated sodium channel type II alpha [K04834]
102995581: voltage-gated sodium channel type III alpha [K04836]
SCN9A (102974251): voltage-gated sodium channel type IX alpha [K04841]
CACNA1C (102989784): voltage-dependent L-type calcium channel subunit alpha-1C isoform X1 [K04850]
KCNK5 (102991495): potassium channel subfamily K member 5 [K04916]
HCN4 (102975865): hyperpolarization activated cyclic nucleotide-gated potassium channel 4 [K04957]
ITPR3 (102992034): inositol 1,4,5-trisphosphate receptor type 3 isoform X1 [K04960]
TRPM5 (102974674): transient receptor potential cation channel subfamily M member 5 [K04980]
PKD2L1 (102978792): polycystin 2L1 [K04990]
GABRA4 (102973669): gamma-aminobutyric acid receptor subunit alpha-4 isoform X1 [K05175]
102983355: LOW QUALITY PROTEIN: gamma-aminobutyric acid receptor subunit alpha-5-like [K05175]
GABRA2 (102984190): gamma-aminobutyric acid receptor subunit alpha-2 isoform X1 [K05175]
GABRA3 (102991125): gamma-aminobutyric acid receptor subunit alpha-3 [K05175]
GABRA1 (102992339): gamma-aminobutyric acid receptor subunit alpha-1 [K05175]
GABRA5 (102994126): gamma-aminobutyric acid receptor subunit alpha-5 [K05175]
GABRA6 (102996489): gamma-aminobutyric acid receptor subunit alpha-6 [K05175]
P2RX2 (102988237): P2X purinoceptor 2 isoform X1 [K05216]
P2RX3 (102996031): P2X purinoceptor 3 [K05217]
PLCB3 (102974165): 1-phosphatidylinositol 4,5-bisphosphate phosphodiesterase beta-3 [K05858; EC 3.1.4.11]
PLCB1 (102983015): 1-phosphatidylinositol 4,5-bisphosphate phosphodiesterase beta-1 isoform X1 [K05858; EC 3.1.4.11]
PLCB2 (102985636): 1-phosphatidylinositol 4,5-bisphosphate phosphodiesterase beta-2 [K05858; EC 3.1.4.11]
PLCB4 (102995357): 1-phosphatidylinositol 4,5-bisphosphate phosphodiesterase beta-4 isoform X2 [K05858; EC 3.1.4.11]
GNB3 (102982318): guanine nucleotide-binding protein G(I)/G(S)/G(T) subunit beta-3 [K07825]
ADCY4 (102985820): adenylate cyclase type 4 isoform X1 [K08044; EC 4.6.1.1]
ADCY6 (102986152): adenylate cyclase type 6 isoform X1 [K08046; EC 4.6.1.1]
ADCY8 (102975211): adenylate cyclase type 8 [K08048; EC 4.6.1.1]
TAS2R1 (102981150): taste receptor type 2 [K08474]
TAS2R38 (102984068): taste receptor type 2 [K08474]
TAS2R16 (102985632): taste receptor type 2 [K08474]
TAS2R41 (102985723): taste receptor type 2 [K08474]
TAS2R60 (102985994): taste receptor type 2 [K08474]
TAS2R42 (102995291): taste receptor type 2 [K08474]
TAS2R3 (112066263): taste receptor type 2 [K08474]
TAS2R4 (112066693): taste receptor type 2 [K08474]
102982019: dual specificity calcium/calmodulin-dependent 3',5'-cyclic nucleotide phosphodiesterase 1B [K13755; EC 3.1.4.17]
PDE1A (102989661): dual specificity calcium/calmodulin-dependent 3',5'-cyclic nucleotide phosphodiesterase 1A isoform X1 [K13755; EC 3.1.4.17]
PDE1C (102991688): LOW QUALITY PROTEIN: dual specificity calcium/calmodulin-dependent 3',5'-cyclic nucleotide phosphodiesterase 1C [K13755; EC 3.1.4.17]
CALHM1 (102974413): calcium homeostasis modulator protein 1 [K19738]
